One subsystem of EMBL GEMs Treponema primitia ZAS 2, a genome-scale metabolic model of Treponema primitia ZAS 2: 28 reactions and 19 genes.
The model file names no subsystems; reactions are grouped by the subsystem or pathway that their identifiers have in BiGG, VMH, KEGG or MetaCyc, so a group may be only a fragment of its pathway.

1. Acetylornithine deacetylase, EC 3.5.1.16
   N2-Acetyl-L-ornithine + H2O -> Acetate + Ornithine  (cytosol)

2. Ornithine carbamoyltransferase, EC 2.1.3.3
   Carbamoyl phosphate + Ornithine <-> L-Citrulline + H+ + Phosphate  (cytosol)
   Genes: WP_015708724.1

3. Argininosuccinate synthase, EC 6.3.4.5
   L-Aspartate + ATP + L-Citrulline -> AMP + N(omega)-(L-Arginino)succinate + H+ + Diphosphate  (cytosol)
   Genes: WP_015706928.1

4. Argininosuccinate lyase, EC 4.3.2.1
   N(omega)-(L-Arginino)succinate <-> L-Arginine + Fumarate  (cytosol)
   Genes: WP_015706921.1

5. Ornithine Decarboxylase, EC 4.1.1.17
   H+ + Ornithine -> CO2 + Putrescine  (cytosol)
   Genes: WP_015707116.1

6. Putrescine Transaminase, EC 2.6.1.82
   2-Oxoglutarate + Putrescine -> 4-Aminobutanal + L-Glutamate  (cytosol)
   Genes: WP_015709590.1

7. N-acetylglutamate synthase, EC 2.3.1.1
   Acetyl-CoA + L-Glutamate -> N-Acetyl-L-glutamate + CoA + H+  (cytosol)
   Genes: WP_015706561.1

8. Acetylglutamate kinase, EC 2.7.2.8
   N-Acetyl-L-glutamate + ATP -> N-Acetyl-L-glutamyl 5-phosphate + ADP  (cytosol)
   Genes: WP_015706945.1

9. N-acetyl-g-glutamyl-phosphate reductase, EC 1.2.1.38
   N-Acetyl-L-glutamate 5-semialdehyde + NADP+ + Phosphate <-> N-Acetyl-L-glutamyl 5-phosphate + H+ + NADPH  (cytosol)
   Genes: WP_015706946.1

10. Acetylornithine transaminase, EC 2.6.1.11
   N2-Acetyl-L-ornithine + 2-Oxoglutarate <-> N-Acetyl-L-glutamate 5-semialdehyde + L-Glutamate  (cytosol)
   Genes: WP_015709590.1 or WP_052299780.1

11. Glutamate 5-kinase, EC 2.7.2.11
   ATP + L-Glutamate -> ADP + L-Glutamate 5-phosphate  (cytosol)
   Genes: WP_015706324.1

12. Glutamate-5-semialdehyde dehydrogenase, EC 1.2.1.41
   L-Glutamate 5-phosphate + H+ + NADPH -> L-Glutamate 5-semialdehyde + NADP+ + Phosphate  (cytosol)
   Genes: WP_015706325.1

13. L-glutamate 5-semialdehyde dehydratase (spontaneous)
   L-Glutamate 5-semialdehyde -> 1-Pyrroline-5-carboxylate + H+ + H2O  (cytosol)
   Genes: none (spontaneous)

14. Pyrroline-5-carboxylate reductase, EC 1.5.1.2
   1-Pyrroline-5-carboxylate + 2 H+ + NADPH -> NADP+ + L-Proline  (cytosol)
   Genes: WP_015706320.1

15. Pyrroline-5-carboxylate reductase(nadh), EC 1.5.99.8
   1-Pyrroline-5-carboxylate + 2 H+ + NADH -> NAD+ + L-Proline  (cytosol)
   Genes: WP_015706320.1

16. Glutamate 5 semialdehyde dehydrogenase, EC 1.2.1.41
   L-Glutamate 5-phosphate + H+ + NADH -> L-Glutamate 5-semialdehyde + NAD+ + Phosphate  (cytosol)
   Genes: WP_015706325.1

17. 2-keto-4-methylthiobutyrate transamination, EC 2.6.1.5, 2.6.1.57
   L-Glutamate + 2-keto-4-methylthiobutyrate -> 2-Oxoglutarate + L-Methionine  (cytosol)
   Genes: WP_015709329.1

18. 4-aminobutyrate transaminase, EC 2.6.1.19
   4-Aminobutanoate + 2-Oxoglutarate -> L-Glutamate + Succinic semialdehyde  (cytosol)
   Genes: WP_015709590.1

19. Succinate-semialdehyde dehydrogenase (NAD), EC 1.2.1.24
   H2O + NAD+ + Succinic semialdehyde -> 2 H+ + NADH + Succinate  (cytosol)
   Genes: WP_015708774.1

20. Ornithine transaminase, EC 2.6.1.13
   2-Oxoglutarate + Ornithine -> L-Glutamate + L-Glutamate 5-semialdehyde  (cytosol)
   Genes: WP_052299780.1

21. Spermidine synthase, EC 2.5.1.16
   S-Adenosylmethioninamine + Putrescine -> 5-Methylthioadenosine + H+ + Spermidine  (cytosol)

22. 5  methylthioadenosine phosphorylase, EC 2.4.2.28
   5-Methylthioadenosine + Phosphate -> Adenine + 5-Methylthio-5-deoxy-D-ribose 1-phosphate  (cytosol)
   Genes: WP_015706422.1

23. 5-methylthioribose-1-phosphate isomerase, EC 5.3.1.23
   5-Methylthio-5-deoxy-D-ribose 1-phosphate <-> 5-Methylthio-5-deoxy-D-ribulose 1-phosphate  (cytosol)
   Genes: WP_041611340.1

24. 5-Methylthio-5-deoxy-D-ribulose 1-phosphate dehydratase, EC 4.2.1.109
   5-Methylthio-5-deoxy-D-ribulose 1-phosphate -> H2O + 2,3-diketo-5-methylthio-1-phosphopentane  (cytosol)

25. 2,3-diketo-5-methylthio-1-phosphopentane degradation reaction
   H2O + O2 + 2,3-diketo-5-methylthio-1-phosphopentane -> Formate + 2 H+ + Phosphate + 2-keto-4-methylthiobutyrate  (cytosol)

26. Adenosylmethionine decarboxylase, EC 4.1.1.50
   S-Adenosyl-L-methionine + H+ -> S-Adenosylmethioninamine + CO2  (cytosol)

27. Aminopeptidase (pro-gly)
   H2O + L-Prolinylglycine -> Glycine + L-Proline  (cytosol)
   Genes: WP_015706303.1

28. Carbamoyl-phosphate synthase (glutamine-hydrolysing), EC 6.3.5.5
   2 ATP + L-Glutamine + H2O + Bicarbonate -> 2 ADP + Carbamoyl phosphate + L-Glutamate + 2 H+ + Phosphate  (cytosol)
   Genes: WP_041611631.1 or (WP_041611147.1 and WP_041611631.1)

Genes: WP_015709590.1, WP_015706945.1, WP_015706561.1, WP_052299780.1, WP_015706946.1, WP_015706303.1, WP_015706921.1, WP_015706928.1, WP_041611631.1, WP_041611147.1, WP_015706325.1, WP_015706324.1, WP_015706422.1, WP_041611340.1, WP_015708724.1, WP_015707116.1, WP_015706320.1, WP_015708774.1, WP_015709329.1

Subsystem: Arginine and proline metabolism